A KEGG organism pathway
Organism: Corynebacterium jeddahense (Prokaryotes > Bacteria > Actinomycetota > Corynebacterium)
Projected from a reference pathway through KEGG orthologs, so not all of it need apply to this organism.
Only part of this genome's gene assignments is listed here.

## Reactions
L-Aspartate => 4-Phospho-L-aspartate. ATP + L-Aspartate <=> ADP + 4-Phospho-L-aspartate (R00480, EC 2.7.2.4). Catalysed by aspartate kinase: lysC (CJEDD_00740).
Sulfate => Adenylyl sulfate. ATP + Sulfate <=> Diphosphate + Adenylyl sulfate (R00529, EC 2.7.7.4). Catalysed by sulfate adenylyltransferase subunit 1: cysNC (CJEDD_10860); sulfate adenylyltransferase subunit 2: cysD (CJEDD_10865).
Pyruvate + L-Aspartate 4-semialdehyde => (2S,4S)-4-Hydroxy-2,3,4,5-tetrahydrodipicolinate. L-Aspartate 4-semialdehyde + Pyruvate <=> (2S,4S)-4-Hydroxy-2,3,4,5-tetrahydrodipicolinate + H2O (R10147, EC 4.3.3.7). Catalysed by 4-hydroxy-tetrahydrodipicolinate synthase: dapA (CJEDD_07615).
(2S,4S)-4-Hydroxy-2,3,4,5-tetrahydrodipicolinate => 2,3,4,5-Tetrahydrodipicolinate. 2,3,4,5-Tetrahydrodipicolinate + NAD+ + H2O <=> (2S,4S)-4-Hydroxy-2,3,4,5-tetrahydrodipicolinate + NADH + H+ (R04198, EC 1.17.1.8). Catalysed by 4-hydroxy-tetrahydrodipicolinate reductase: dapB (CJEDD_07625).
(2S,4S)-4-Hydroxy-2,3,4,5-tetrahydrodipicolinate => 2,3,4,5-Tetrahydrodipicolinate. 2,3,4,5-Tetrahydrodipicolinate + NADP+ + H2O <=> (2S,4S)-4-Hydroxy-2,3,4,5-tetrahydrodipicolinate + NADPH + H+ (R04199, EC 1.17.1.8). Catalysed by 4-hydroxy-tetrahydrodipicolinate reductase: dapB.

## Other genes on the map
asd (CJEDD_00745): aspartate-semialdehyde dehydrogenase [K00133; EC 1.2.1.11]

Name of this pathway: Monobactam biosynthesis - Corynebacterium jeddahense
KEGG pathway cjh00261
Class: Metabolism > Biosynthesis of other secondary metabolites

Monobactams are beta-lactam antibiotics containing a monocyclic beta-lactam nucleus, which is structurally different from penicillin and cephalosporin core structures with another fused ring. This diagram shows biosynthesis of nocardicin A, a naturally occurring monobactam, via the pentapeptide formed by condensation of L-4-hydroxyphenylglycine (L-pHPG), L-arginine and L-serine. Other naturally occurring monobactams are also shown but the biosynthetic pathway is not yet fully characterized. Sulfazecin and other 3-aminomonobactamic acid derivatives are derived from serine or threonine, and tabtoxinine-beta-lactam is a phytotoxin. Aztreonam, a synthetic monobactam originally isolated as SQ 26,180 from Chromobacterium violaceum, is the first clinically used monobactam.
